Organism: Daucus carota
Source: MapMan bin assignment (PLAZA 5.0)

Genes assigned to this bin (5):
DCAR_002452, DCAR_023090, DCAR_002457, DCAR_018500, DCAR_002455

MapMan bin: Protein modification > phosphorylation > protein serine/threonine phosphatase superfamily > PPP Fe-Zn-dependent phosphatase families > PP2A-class  phosphatase complexes > regulatory component B2
Identifier: 18.4.25.1.2.4
Parent bin: Protein modification > phosphorylation > protein serine/threonine phosphatase superfamily > PPP Fe-Zn-dependent phosphatase families > PP2A-class  phosphatase complexes
